beta-Lactam resistance - Agromyces badenianii
KEGG pathway agm01501
Organism: Agromyces badenianii (Prokaryotes > Bacteria > Actinomycetota > Agromyces)
Projected from a reference pathway through KEGG orthologs, so not all of it need apply to this organism.
Only part of this genome's gene assignments is listed here.
Class: Human Diseases > Drug resistance: antimicrobial

## Interactions and regulation (reference wiring, genes placed by orthology)
* DCE93_00590 [penP] inhibits beta-Lactam antibiotics.
* beta-Lactam antibiotics inhibits DCE93_06355 [ftsI].
* beta-Lactam antibiotics indirectly activates DCE93_04095 [oppA]/DCE93_04105 [oppC]/DCE93_04110 [oppF].
* DCE93_04095 [oppA]/DCE93_04105 [oppC]/DCE93_04110 [oppF] indirectly activates DCE93_07660 [nagZ]/DCE93_11050 [nagZ].

## Genes
* DCE93_07660: glycosyl hydrolase family 3 [K01207; EC 3.2.1.52]
* DCE93_11050: hypothetical protein [K01207; EC 3.2.1.52]
* DCE93_06355: penicillin-binding protein 2 [K03587; EC 3.4.16.4]
* DCE93_04110: ABC transporter ATP-binding protein [K10823]
* DCE93_04095: ABC transporter substrate-binding protein [K15580]
* DCE93_04105: peptide ABC transporter permease [K15582]
* DCE93_00590: serine hydrolase [K17836; EC 3.5.2.6]

## Modules complete in this genome
* beta-Lactam resistance, Bla system (M00627)
